Altererythrobacter sp. BO-6
===========================

Carbohydrate-active enzymes of this genome, by CAZy family (locus or protein name [GenBank protein]).
Taxonomy ID: 2604537
Lineage: cellular organisms; Bacteria; Pseudomonadati; Pseudomonadota; Alphaproteobacteria; Sphingomonadales; Erythrobacteraceae; Altererythrobacter; unclassified Altererythrobacter
Glycoside Hydrolases (GH) in 23 proteins; GlycosylTransferases (GT) in 19 proteins; Polysaccharide Lyases (PL) in 1 proteins; Carbohydrate Esterases (CE) in 2 proteins; Carbohydrate-Binding Modules (CBM) in 3 proteins

GH2 (1): G6N82_04665 [QIG53532.1]
GH3 (1): G6N82_12465 (NagZ) [QIG54858.1]
GH13 (3): G6N82_07120 [QIG53954.1]; G6N82_04475 [QIG53501.1]; G6N82_04480 [QIG55341.1]
GH16 (3): G6N82_04670 [QIG53533.1]; G6N82_05370 [QIG53659.1]; G6N82_02700 [QIG55312.1]
GH23 (3): G6N82_04415 [QIG53493.1]; G6N82_14400 [QIG55516.1]; G6N82_00380 [QIG52821.1]
GH24 (1): G6N82_12530 [QIG54868.1]
GH25 (1): G6N82_06915 [QIG53921.1]
GH36 (1): G6N82_04185 [QIG53453.1]
GH42 (1): G6N82_07115 [QIG55382.1]
GH68 (1): G6N82_05250 [QIG53641.1]
GH77 (1): G6N82_02540 (MalQ) [QIG53180.1]
GH102 (1): G6N82_06585 [QIG53865.1]
GH103 (1): G6N82_00990 [QIG52925.1]
GH136 (1): G6N82_04625 [QIG53524.1]
GH171 (1): G6N82_01370 [QIG55280.1]
GT2 (2): G6N82_07490 [QIG54015.1]; G6N82_13855 [QIG55085.1]
GT4 (5): G6N82_08850 [QIG55418.1]; G6N82_02605 [QIG53190.1]; G6N82_12870 [QIG55490.1]; G6N82_09050 [QIG54273.1]; G6N82_02585 [QIG55308.1]
GT5 (1): G6N82_02520 (GlgA) [QIG53176.1]
GT28 (1): G6N82_12695 (MurG) [QIG54895.1]
GT35 (1): G6N82_02535 [QIG53179.1]
GT39 (1): G6N82_13860 [QIG55086.1]
GT51 (4): G6N82_03525 [QIG55326.1]; G6N82_00490 [QIG55266.1]; G6N82_07205 [QIG53966.1]; G6N82_12060 (MtgA) [QIG54792.1]
GT119 (2): G6N82_01545 (RodA) [QIG53017.1]; G6N82_12690 [QIG54894.1]
GTnc (2): G6N82_02595 [QIG55309.1]; G6N82_12135 [QIG54801.1]
PLnc (1): G6N82_09045 [QIG54272.1]
CE4 (1): G6N82_04710 [QIG53541.1]
CE20 (1): G6N82_04605 [QIG53521.1]
CBM48+GH13 (2): G6N82_02530 (GlgB) [QIG53178.1]; G6N82_02510 (GlgX) [QIG55306.1]
CBM85+CBM85 (1): G6N82_10525 [QIG54529.1]